Sulfur metabolism in Halomonas huangheensis BJGMM B45
Subsystem of EMBL GEMs Halomonas huangheensis BJGMM B45, a genome-scale metabolic model of Halomonas huangheensis BJGMM B45. It holds 3 reactions and 3 genes.
The model file names no subsystems; reactions are grouped by the subsystem or pathway that their identifiers have in BiGG, VMH, KEGG or MetaCyc, so a group may be only a fragment of its pathway.

1. FMNH2 dependent monooxygenase (FDMOtau)
   Reduced FMN + O2 + Taurine => Aminoacetaldehyde + FMN + H+ + H2O + Sulfite  (cytosol)

2. Aminoacetaldehyde oxidation (ALDD31)
   Aminoacetaldehyde + H2O + NAD+ => Glycine + 2 H+ + NADH  (cytosol)
   Genes: WP_021818235.1

3. Sulfite reductase (NADPH2) (SULRi), EC 1.8.1.2
   5 H+ + 3 NADPH + Sulfite => 3 H2O + Hydrogen sulfide + 3 NADP+  (cytosol)
   Genes: WP_021817577.1 and WP_031207009.1